Protein biosynthesis > organelle machinery > translation initiation > methionyl-tRNA formyltransferase
Carica papaya, MapMan bin assignment (PLAZA 5.0)

Identifier: 17.7.3.1
Parent bin: Protein biosynthesis > organelle machinery > translation initiation

Genes assigned to this bin (1):
- Cpa.g.sc116.15
